Organism: Fusarium longipes. Proteins placed by automatic annotation (unreviewed entries).

Other members. Genes: FLONG3_7031 (A0A395SHY5), FLONG3_4089 (A0A395T0P8), FLONG3_611 (A0A395T9X0), FLONG3_240 (A0A395TA84)

Pathway: L-arabinan degradation (glycan metabolism) in Fusarium longipes.
